# Two-component system - Maribacter sp. HTCC2170
KEGG pathway fbc02020
Organism: Maribacter sp. HTCC2170 (Prokaryotes > Bacteria > Bacteroidota > Maribacter)
The steps and any description are KEGG's general ones. This genome's genes are matched to them by orthology.
Class: Environmental Information Processing > Signal transduction

## Interactions and regulation (reference wiring, genes placed by orthology)
Key: -> activation, -| inhibition, => induced expression, =| repressed expression, --- binding, -+- dissociation, ..> indirect effect, -/- lost interaction, ... state change.
Orthophosphate is linked to FB2170_07804 [phoR]/FB2170_13341 [phoR] (relation type not given)
FB2170_07804 [phoR]/FB2170_13341 [phoR] -> FB2170_07794 [phoB1] (phosphorylation)
FB2170_07794 [phoB1] => FB2170_00115 [ALP]

## Genes
FB2170_07804: sensor histidine kinase [K07636; EC 2.7.13.3]
FB2170_13341: two-component system sensor histidine kinase [K07636; EC 2.7.13.3]
FB2170_07794: response regulator DrrA [K07658]
FB2170_00115: alkaline phosphatase [K01077; EC 3.1.3.1]
FB2170_04860: phosphate ABC transporter, periplasmic phosphate-binding protein [K02040]
FB2170_13513: putative heat shock-related protease [K04771; EC 3.4.21.107]
FB2170_00870: Cytochrome oxidase assembly [K02259; EC 1.17.99.9]
FB2170_13478: chromosomal replication initiation protein [K02313]
FB2170_14738: probable peptidase [K08641; EC 3.4.13.22]
FB2170_01187: P-II family protein [K04751]
FB2170_01322: glutamine synthetase [K01915; EC 6.3.1.2]
FB2170_01327: glutamine synthetase II [K01915; EC 6.3.1.2]
FB2170_14203: short-chain fatty acids transporter [K02106]
FB2170_15078: probable acetyl-CoA acetyltransferase [K00626; EC 2.3.1.9]
FB2170_03220: RNA polymerase sigma-54 [K03092]
FB2170_09071: putative dicarboxylate-binding periplasmic protein [K11688]
FB2170_09076: TRAP-type C4-dicarboxylate transport system, small permease component [K11689]
FB2170_09081: TRAP-type C4-dicarboxylate transport system, large permease component [K11690]
FB2170_11671: cytochrome c552 [K08738]
FB2170_14068: putative glycosyl hydrolase (putative secreted protein) [K08738]
FB2170_03695: probable cytochrome oxidase subunit (cbb3-type) [K15862; EC 7.1.1.9]
FB2170_03700: hypothetical protein [K00407]
FB2170_03705: cytochrome-c oxidase fixP chain [K00406]
FB2170_02920: putative outer membrane transport/efflux protein [K12340]
FB2170_04770: outer membrane efflux protein, putative [K12340]
FB2170_07834: putative outer membrane transport/efflux protein [K12340]
FB2170_08734: putative outer membrane protein [K12340]
FB2170_10541: putative outer membrane protein [K12340]
FB2170_14328: putative outer membrane protein TolC [K12340]
FB2170_14858: outer membrane efflux family protein, putative [K12340]
FB2170_10041: polysaccharide export protein, BexD/CtrA/VexA family [K01991]
FB2170_13483: phosphotyrosine protein phosphatase [K25307; EC 3.1.3.48]
FB2170_10046: putative tyrosine-protein kinase [K16692; EC 2.7.10.3]
FB2170_09816: cellulase [K01179; EC 3.2.1.4]
FB2170_04130: Signal transduction histidine kinase [K20974; EC 2.7.13.3]
